CMP-3-deoxy-D-manno-octulosonate biosynthesis in Vibrio inusitatus NBRC 102082

Class: Nucleotide-sugar biosynthesis. Proteins placed by automatic annotation (unreviewed entries).

Sub-pathway: CMP-3-deoxy-D-manno-octulosonate from 3-deoxy-D-manno-octulosonate and CTP
Step 1 of 1: 3-deoxy-manno-octulosonate cytidylyltransferase (EC 2.7.7.38). Genes: kdsB (VIN01S_05750, A0A4Y3HS50)
  3-deoxy-alpha-D-manno-oct-2-ulosonate + CTP = CMP-3-deoxy-beta-D-manno-octulosonate + diphosphate [RHEA:23448]
